Organism: Chlamydomonas reinhardtii
Source: MapMan bin assignment (PLAZA 5.0)

Monolignol biosynthesis (4):
- CHLRE_01g039350v5 (uncharacterized protein)
- CHLRE_01g042850v5 (uncharacterized protein)
- CHLRE_03g148100v5 (uncharacterized protein)
- CHLRE_13g571450v5 (uncharacterized protein)

MapMan bin: Cell wall organisation > lignin
Identifier: 21.6
Parent bin: Cell wall organisation
Child terms with annotated genes: Cell wall organisation > lignin > monolignol biosynthesis (4)
